A KEGG organism pathway
Organism: Amycolatopsis albispora (Prokaryotes > Bacteria > Actinomycetota > Amycolatopsis)
The steps and any description are KEGG's general ones. This genome's genes are matched to them by orthology.

## Reaction sequence 1 (genes listed for only part of it)
1. Chorismate <=> Isochorismate (R01717, EC 5.4.4.2). Catalysed by isochorismate synthase: A4R43_09930, A4R43_25450.
2. Isochorismate => 2-Succinyl-5-enolpyruvyl-6-hydroxy-3-cyclohexene-1-carboxylate. Isochorismate + 2-Oxoglutarate <=> 2-Succinyl-5-enolpyruvyl-6-hydroxy-3-cyclohexene-1-carboxylate + CO2 (R08165, EC 2.2.1.9). Catalysed by 2-succinyl-5-enolpyruvyl-6-hydroxy-3-cyclohexene-1-carboxylate synthase: A4R43_33035.
3. 2-Succinyl-5-enolpyruvyl-6-hydroxy-3-cyclohexene-1-carboxylate => (1R,6R)-6-Hydroxy-2-succinylcyclohexa-2,4-diene-1-carboxylate. Reaction R08166. No gene is listed for this step.
4. (1R,6R)-6-Hydroxy-2-succinylcyclohexa-2,4-diene-1-carboxylate => 2-Succinylbenzoate. 2-Succinylbenzoate + H2O <=> (1R,6R)-6-Hydroxy-2-succinylcyclohexa-2,4-diene-1-carboxylate (R04031, EC 4.2.1.113). Catalysed by o-succinylbenzoate synthase: A4R43_26050.
5. 2-Succinylbenzoate => 2-Succinylbenzoyl-CoA. ATP + 2-Succinylbenzoate + CoA <=> AMP + Diphosphate + 2-Succinylbenzoyl-CoA (R04030, EC 6.2.1.26). Catalysed by o-succinylbenzoate---CoA ligase: A4R43_33025.
6. 2-Succinylbenzoyl-CoA <=> 1,4-Dihydroxy-2-naphthoyl-CoA. 2-Succinylbenzoyl-CoA <=> 1,4-Dihydroxy-2-naphthoyl-CoA + H2O (R07263, EC 4.1.3.36). Catalysed by naphthoate synthase: A4R43_33030.
7. 1,4-Dihydroxy-2-naphthoyl-CoA => 1,4-Dihydroxy-2-naphthoate. Reaction R07262. No gene is listed for this step.
8. 1,4-Dihydroxy-2-naphthoate + all-trans-Polyprenyl diphosphate => Demethylmenaquinol. all-trans-Polyprenyl diphosphate + 1,4-Dihydroxy-2-naphthoate <=> Demethylmenaquinol + Diphosphate + CO2 (R10757, EC 2.5.1.74). Catalysed by 1,4-dihydroxy-2-naphthoate polyprenyltransferase: A4R43_33015.
9. Demethylmenaquinol => Menaquinol. Demethylmenaquinol + S-Adenosyl-L-methionine <=> Menaquinol + S-Adenosyl-L-homocysteine (R09736, EC 2.1.1.163). Catalysed by demethylmenaquinone methyltransferase / 2-methoxy-6-polyprenyl-1,4-benzoquinol methylase: A4R43_33070.

## Further reactions
2-Methoxy-6-all-trans-polyprenyl-1,4-benzoquinol => 5-Methoxy-2-methyl-3-(all-trans-polyprenyl)benzene-1,4-diol. S-Adenosyl-L-methionine + 2-Methoxy-6-all-trans-polyprenyl-1,4-benzoquinol <=> S-Adenosyl-L-homocysteine + 5-Methoxy-2-methyl-3-(all-trans-polyprenyl)benzene-1,4-diol (R09737, EC 2.1.1.201). Catalysed by demethylmenaquinone methyltransferase / 2-methoxy-6-polyprenyl-1,4-benzoquinol methylase: A4R43_33070.
6-Amino-6-deoxyfutalosine => Futalosine. 6-Amino-6-deoxyfutalosine + H2O <=> Futalosine + Ammonia (R10695, EC 3.5.4.40). Catalysed by aminodeoxyfutalosine deaminase: A4R43_41340.
Phylloquinone => Phylloquinol. Phylloquinone + NADH + H+ <=> Phylloquinol + NAD+ (R03816, EC 1.6.5.2). Catalysed by NAD(P)H dehydrogenase (quinone): A4R43_16110, A4R43_19740; NAD(P)H dehydrogenase (quinone): A4R43_40970.
Menaquinone => Menaquinol. Menaquinone + H+ + NADH <=> Menaquinol + NAD+ (R02964, EC 1.6.5.2). Catalysed by NAD(P)H dehydrogenase (quinone): A4R43_16110, A4R43_19740; NAD(P)H dehydrogenase (quinone): A4R43_40970.
3-(4-Hydroxyphenyl)pyruvate => Homogentisate. 3-(4-Hydroxyphenyl)pyruvate + Oxygen <=> Homogentisate + CO2 (R02521, EC 1.13.11.27). Catalysed by 4-hydroxyphenylpyruvate dioxygenase: A4R43_23700.
2-Polyprenyl-6-methoxy-1,4-benzoquinone + S-Adenosyl-L-methionine <=> 2-Polyprenyl-3-methyl-6-methoxy-1,4-benzoquinone + S-Adenosyl-L-homocysteine (R08774). Catalysed by demethylmenaquinone methyltransferase / 2-methoxy-6-polyprenyl-1,4-benzoquinol methylase: A4R43_33070.

The pathway described above: Ubiquinone and other terpenoid-quinone biosynthesis - Amycolatopsis albispora
KEGG pathway aab00130
Class: Metabolism > Metabolism of cofactors and vitamins
